Organism: Arabidopsis thaliana
Source: MapMan bin assignment (MapMan store resource 532)

Genes assigned to this bin (2):
- MCA1 (PLAC8 family protein)
- MCA2 (PLAC8 family protein)

MapMan bin: Solute transport > channels > mechanosensitive cation channel (MCA)
Identifier: 24.3.6
Parent bin: Solute transport > channels
